Organism: Fragaria vesca
Source: MapMan bin assignment (PLAZA 5.0)

Genes assigned to this bin (2):
- FvH4_4g00450
- FvH4_2g22490

MapMan bin: Redox homeostasis > ascorbate-based redox regulation > glutathione reductase (GR)
Identifier: 10.5.4
Parent bin: Redox homeostasis > ascorbate-based redox regulation
